Rsa1.0_00119.1_g00057.1 targets
Raphanus sativus, PlantRegMap

Method: promoter motif matches that lie in conserved elements or pass the FunTFBS conservation filter

Targets with a functional binding site (FunTFBS) (115):
Rsa1.0_00314.1_g00007.1, Rsa1.0_05204.1_g00004.1, Rsa1.0_05491.1_g00001.1, Rsa1.0_00723.1_g00003.1, Rsa1.0_00305.1_g00016.1, Rsa1.0_02911.1_g00010.1, Rsa1.0_01908.1_g00008.1, Rsa1.0_04801.1_g00002.1, Rsa1.0_03087.1_g00002.1, Rsa1.0_00332.1_g00014.1, Rsa1.0_01685.1_g00007.1, Rsa1.0_06197.1_g00001.1, Rsa1.0_03995.1_g00002.1, Rsa1.0_03424.1_g00004.1, Rsa1.0_00383.1_g00009.1, Rsa1.0_00806.1_g00007.1, Rsa1.0_00404.1_g00016.1, Rsa1.0_02774.1_g00007.1, Rsa1.0_00889.1_g00003.1, Rsa1.0_00387.1_g00043.1, Rsa1.0_02942.1_g00002.1, Rsa1.0_00582.1_g00004.1, Rsa1.0_02935.1_g00003.1, Rsa1.0_02020.1_g00020.1, Rsa1.0_03540.1_g00003.1,
Rsa1.0_03962.1_g00003.1, Rsa1.0_00859.1_g00007.1, Rsa1.0_02381.1_g00004.1, Rsa1.0_00087.1_g00017.1, Rsa1.0_02107.1_g00003.1, Rsa1.0_00425.1_g00026.1, Rsa1.0_03655.1_g00002.1, Rsa1.0_01600.1_g00007.1, Rsa1.0_00371.1_g00003.1, Rsa1.0_00498.1_g00010.1, Rsa1.0_03873.1_g00001.1, Rsa1.0_04392.1_g00003.1, Rsa1.0_04394.1_g00002.1, Rsa1.0_03962.1_g00004.1, Rsa1.0_00758.1_g00012.1, Rsa1.0_06864.1_g00001.1, Rsa1.0_04297.1_g00002.1, Rsa1.0_02205.1_g00003.1, Rsa1.0_01877.1_g00007.1, Rsa1.0_03871.1_g00001.1, Rsa1.0_02798.1_g00005.1, Rsa1.0_02205.1_g00002.1, Rsa1.0_01960.1_g00008.1, Rsa1.0_00018.1_g00070.1, Rsa1.0_01707.1_g00002.1,
Rsa1.0_00672.1_g00007.1, Rsa1.0_01067.1_g00001.1, Rsa1.0_04646.1_g00003.1, Rsa1.0_00757.1_g00006.1, Rsa1.0_00018.1_g00026.1, Rsa1.0_01331.1_g00002.1, Rsa1.0_00543.1_g00005.1, Rsa1.0_05882.1_g00002.1, Rsa1.0_00323.1_g00020.1, Rsa1.0_00758.1_g00011.1, Rsa1.0_01060.1_g00010.1, Rsa1.0_01692.1_g00001.1, Rsa1.0_00392.1_g00013.1, Rsa1.0_00226.1_g00018.1, Rsa1.0_03302.1_g00003.1, Rsa1.0_00632.1_g00013.1, Rsa1.0_02310.1_g00006.1, Rsa1.0_00364.1_g00011.1, Rsa1.0_00639.1_g00013.1, Rsa1.0_01142.1_g00008.1, Rsa1.0_00237.1_g00039.1, Rsa1.0_03561.1_g00005.1, Rsa1.0_01155.1_g00009.1, Rsa1.0_02422.1_g00009.1, Rsa1.0_00046.1_g00004.1,
Rsa1.0_05046.1_g00001.1, Rsa1.0_01707.1_g00003.1, Rsa1.0_00087.1_g00102.1, Rsa1.0_05843.1_g00004.1, Rsa1.0_00723.1_g00004.1, Rsa1.0_01847.1_g00004.1, Rsa1.0_01306.1_g00005.1, Rsa1.0_00196.1_g00022.1, Rsa1.0_06912.1_g00003.1, Rsa1.0_00019.1_g00037.1, Rsa1.0_00464.1_g00012.1, Rsa1.0_00017.1_g00115.1, Rsa1.0_01346.1_g00001.1, Rsa1.0_00464.1_g00011.1, Rsa1.0_06173.1_g00001.1, Rsa1.0_04292.1_g00002.1, Rsa1.0_05593.1_g00001.1, Rsa1.0_00533.1_g00017.1, Rsa1.0_00939.1_g00010.1, Rsa1.0_02178.1_g00001.1, Rsa1.0_06604.1_g00002.1, Rsa1.0_00441.1_g00012.1, Rsa1.0_00157.1_g00007.1, Rsa1.0_01364.1_g00002.1, Rsa1.0_00008.1_g00071.1,
Rsa1.0_01450.1_g00003.1, Rsa1.0_00129.1_g00024.1, Rsa1.0_00747.1_g00006.1, Rsa1.0_00589.1_g00028.1, Rsa1.0_00101.1_g00033.1, Rsa1.0_06189.1_g00002.1, Rsa1.0_03496.1_g00002.1, Rsa1.0_00571.1_g00004.1, Rsa1.0_06196.1_g00001.1, Rsa1.0_00295.1_g00001.1, Rsa1.0_02573.1_g00006.1, Rsa1.0_01435.1_g00004.1, Rsa1.0_00192.1_g00039.1, Rsa1.0_00033.1_g00042.1, Rsa1.0_00336.1_g00022.1

Targets with a motif in a conserved element (254):
Rsa1.0_00003.1_g00013.1, Rsa1.0_00004.1_g00019.1, Rsa1.0_00007.1_g00025.1, Rsa1.0_00008.1_g00054.1, Rsa1.0_00018.1_g00025.1, Rsa1.0_00024.1_g00009.1, Rsa1.0_00036.1_g00022.1, Rsa1.0_00036.1_g00026.1, Rsa1.0_00041.1_g00008.1, Rsa1.0_00044.1_g00021.1, Rsa1.0_00049.1_g00007.1, Rsa1.0_00049.1_g00015.1, Rsa1.0_00053.1_g00036.1, Rsa1.0_00056.1_g00042.1, Rsa1.0_00058.1_g00019.1, Rsa1.0_00064.1_g00039.1, Rsa1.0_00065.1_g00061.1, Rsa1.0_00069.1_g00001.1, Rsa1.0_00071.1_g00056.1, Rsa1.0_00087.1_g00110.1, Rsa1.0_00108.1_g00022.1, Rsa1.0_00108.1_g00023.1, Rsa1.0_00119.1_g00038.1, Rsa1.0_00123.1_g00021.1, Rsa1.0_00130.1_g00024.1,
Rsa1.0_00138.1_g00012.1, Rsa1.0_00149.1_g00025.1, Rsa1.0_00161.1_g00022.1, Rsa1.0_00164.1_g00006.1, Rsa1.0_00164.1_g00015.1, Rsa1.0_00168.1_g00027.1, Rsa1.0_00169.1_g00020.1, Rsa1.0_00173.1_g00012.1, Rsa1.0_00177.1_g00013.1, Rsa1.0_00178.1_g00001.1, Rsa1.0_00190.1_g00019.1, Rsa1.0_00190.1_g00057.1, Rsa1.0_00197.1_g00016.1, Rsa1.0_00198.1_g00029.1, Rsa1.0_00198.1_g00030.1, Rsa1.0_00201.1_g00014.1, Rsa1.0_00202.1_g00014.1, Rsa1.0_00202.1_g00015.1, Rsa1.0_00205.1_g00044.1, Rsa1.0_00212.1_g00005.1, Rsa1.0_00218.1_g00038.1, Rsa1.0_00221.1_g00017.1, Rsa1.0_00223.1_g00001.1, Rsa1.0_00224.1_g00021.1, Rsa1.0_00224.1_g00028.1,
Rsa1.0_00241.1_g00012.1, Rsa1.0_00244.1_g00008.1, Rsa1.0_00245.1_g00009.1, Rsa1.0_00249.1_g00006.1, Rsa1.0_00271.1_g00003.1, Rsa1.0_00273.1_g00020.1, Rsa1.0_00273.1_g00021.1, Rsa1.0_00285.1_g00003.1, Rsa1.0_00288.1_g00017.1, Rsa1.0_00302.1_g00022.1, Rsa1.0_00306.1_g00012.1, Rsa1.0_00310.1_g00005.1, Rsa1.0_00336.1_g00007.1, Rsa1.0_00340.1_g00007.1, Rsa1.0_00340.1_g00034.1, Rsa1.0_00345.1_g00001.1, Rsa1.0_00356.1_g00009.1, Rsa1.0_00356.1_g00010.1, Rsa1.0_00363.1_g00006.1, Rsa1.0_00363.1_g00012.1, Rsa1.0_00370.1_g00003.1, Rsa1.0_00372.1_g00009.1, Rsa1.0_00385.1_g00019.1, Rsa1.0_00385.1_g00020.1, Rsa1.0_00418.1_g00005.1,
Rsa1.0_00419.1_g00010.1, Rsa1.0_00424.1_g00004.1, Rsa1.0_00425.1_g00025.1, Rsa1.0_00433.1_g00005.1, Rsa1.0_00472.1_g00031.1, Rsa1.0_00476.1_g00015.1, Rsa1.0_00476.1_g00016.1, Rsa1.0_00487.1_g00007.1, Rsa1.0_00489.1_g00003.1, Rsa1.0_00492.1_g00012.1, Rsa1.0_00504.1_g00016.1, Rsa1.0_00514.1_g00007.1, Rsa1.0_00524.1_g00003.1, Rsa1.0_00541.1_g00006.1, Rsa1.0_00566.1_g00017.1, Rsa1.0_00575.1_g00011.1, Rsa1.0_00582.1_g00007.1, Rsa1.0_00582.1_g00008.1, Rsa1.0_00582.1_g00010.1, Rsa1.0_00594.1_g00004.1, Rsa1.0_00600.1_g00008.1, Rsa1.0_00609.1_g00009.1, Rsa1.0_00626.1_g00010.1, Rsa1.0_00626.1_g00011.1, Rsa1.0_00638.1_g00003.1,
Rsa1.0_00655.1_g00015.1, Rsa1.0_00661.1_g00027.1, Rsa1.0_00672.1_g00008.1, Rsa1.0_00675.1_g00017.1, Rsa1.0_00679.1_g00002.1, Rsa1.0_00727.1_g00009.1, Rsa1.0_00736.1_g00011.1, Rsa1.0_00740.1_g00003.1, Rsa1.0_00740.1_g00004.1, Rsa1.0_00758.1_g00015.1, Rsa1.0_00760.1_g00002.1, Rsa1.0_00776.1_g00009.1, Rsa1.0_00784.1_g00005.1, Rsa1.0_00810.1_g00011.1, Rsa1.0_00811.1_g00009.1, Rsa1.0_00816.1_g00039.1, Rsa1.0_00821.1_g00002.1, Rsa1.0_00821.1_g00003.1, Rsa1.0_00825.1_g00018.1, Rsa1.0_00835.1_g00017.1, Rsa1.0_00837.1_g00002.1, Rsa1.0_00841.1_g00004.1, Rsa1.0_00855.1_g00007.1, Rsa1.0_00890.1_g00009.1, Rsa1.0_00910.1_g00005.1,
Rsa1.0_00911.1_g00003.1, Rsa1.0_00915.1_g00006.1, Rsa1.0_00920.1_g00023.1, Rsa1.0_00928.1_g00001.1, Rsa1.0_00959.1_g00002.1, Rsa1.0_00959.1_g00005.1, Rsa1.0_00961.1_g00012.1, Rsa1.0_00985.1_g00006.1, Rsa1.0_00985.1_g00007.1, Rsa1.0_00990.1_g00012.1, Rsa1.0_01029.1_g00002.1, Rsa1.0_01029.1_g00010.1, Rsa1.0_01104.1_g00005.1, Rsa1.0_01104.1_g00006.1, Rsa1.0_01146.1_g00007.1, Rsa1.0_01146.1_g00008.1, Rsa1.0_01179.1_g00004.1, Rsa1.0_01184.1_g00006.1, Rsa1.0_01195.1_g00012.1, Rsa1.0_01197.1_g00005.1, Rsa1.0_01197.1_g00006.1, Rsa1.0_01201.1_g00002.1, Rsa1.0_01232.1_g00012.1, Rsa1.0_01266.1_g00009.1, Rsa1.0_01281.1_g00014.1,
Rsa1.0_01281.1_g00015.1, Rsa1.0_01335.1_g00004.1, Rsa1.0_01409.1_g00005.1, Rsa1.0_01412.1_g00010.1, Rsa1.0_01440.1_g00009.1, Rsa1.0_01470.1_g00006.1, Rsa1.0_01474.1_g00010.1, Rsa1.0_01487.1_g00003.1, Rsa1.0_01531.1_g00009.1, Rsa1.0_01581.1_g00006.1, Rsa1.0_01591.1_g00011.1, Rsa1.0_01591.1_g00012.1, Rsa1.0_01595.1_g00007.1, Rsa1.0_01666.1_g00012.1, Rsa1.0_01666.1_g00013.1, Rsa1.0_01668.1_g00004.1, Rsa1.0_01696.1_g00005.1, Rsa1.0_01696.1_g00017.1, Rsa1.0_01753.1_g00003.1, Rsa1.0_01769.1_g00005.1, Rsa1.0_01783.1_g00008.1, Rsa1.0_01794.1_g00003.1, Rsa1.0_01803.1_g00015.1, Rsa1.0_01819.1_g00003.1, Rsa1.0_01827.1_g00005.1,
Rsa1.0_01836.1_g00005.1, Rsa1.0_01853.1_g00001.1, Rsa1.0_01983.1_g00003.1, Rsa1.0_01987.1_g00002.1, Rsa1.0_02003.1_g00004.1, Rsa1.0_02003.1_g00005.1, Rsa1.0_02020.1_g00014.1, Rsa1.0_02043.1_g00014.1, Rsa1.0_02165.1_g00006.1, Rsa1.0_02173.1_g00002.1, Rsa1.0_02253.1_g00009.1, Rsa1.0_02255.1_g00004.1, Rsa1.0_02298.1_g00003.1, Rsa1.0_02340.1_g00008.1, Rsa1.0_02400.1_g00007.1, Rsa1.0_02473.1_g00004.1, Rsa1.0_02478.1_g00001.1, Rsa1.0_02588.1_g00002.1, Rsa1.0_02588.1_g00003.1, Rsa1.0_02650.1_g00006.1, Rsa1.0_02663.1_g00006.1, Rsa1.0_02668.1_g00004.1, Rsa1.0_02734.1_g00001.1, Rsa1.0_02848.1_g00006.1, Rsa1.0_02859.1_g00003.1,
Rsa1.0_02865.1_g00003.1, Rsa1.0_02888.1_g00009.1, Rsa1.0_02949.1_g00007.1, Rsa1.0_03001.1_g00002.1, Rsa1.0_03014.1_g00001.1, Rsa1.0_03038.1_g00004.1, Rsa1.0_03074.1_g00007.1, Rsa1.0_03103.1_g00001.1, Rsa1.0_03170.1_g00002.1, Rsa1.0_03190.1_g00004.1, Rsa1.0_03306.1_g00003.1, Rsa1.0_03316.1_g00001.1, Rsa1.0_03610.1_g00002.1, Rsa1.0_03631.1_g00002.1, Rsa1.0_03631.1_g00003.1, Rsa1.0_03774.1_g00005.1, Rsa1.0_03872.1_g00003.1, Rsa1.0_03912.1_g00005.1, Rsa1.0_03912.1_g00006.1, Rsa1.0_03944.1_g00002.1, Rsa1.0_04134.1_g00004.1, Rsa1.0_04261.1_g00001.1, Rsa1.0_04344.1_g00003.1, Rsa1.0_04344.1_g00004.1, Rsa1.0_04369.1_g00005.1,
Rsa1.0_04383.1_g00002.1, Rsa1.0_04383.1_g00003.1, Rsa1.0_04464.1_g00005.1, Rsa1.0_04489.1_g00004.1, Rsa1.0_04500.1_g00002.1, Rsa1.0_04510.1_g00003.1, Rsa1.0_04515.1_g00002.1, Rsa1.0_04544.1_g00002.1, Rsa1.0_04565.1_g00001.1, Rsa1.0_04590.1_g00002.1, Rsa1.0_04601.1_g00002.1, Rsa1.0_04617.1_g00002.1, Rsa1.0_04708.1_g00001.1, Rsa1.0_04732.1_g00001.1, Rsa1.0_04848.1_g00004.1, Rsa1.0_04934.1_g00002.1, Rsa1.0_05026.1_g00002.1, Rsa1.0_05106.1_g00002.1, Rsa1.0_05177.1_g00001.1, Rsa1.0_05398.1_g00003.1, Rsa1.0_05473.1_g00003.1, Rsa1.0_05496.1_g00002.1, Rsa1.0_05545.1_g00004.1, Rsa1.0_05623.1_g00003.1, Rsa1.0_05893.1_g00002.1,
Rsa1.0_05964.1_g00003.1, Rsa1.0_06106.1_g00002.1, Rsa1.0_06455.1_g00003.1, Rsa1.0_06900.1_g00003.1
